A KEGG organism pathway
Organism: Ruminiclostridium cellulolyticum (Prokaryotes > Bacteria > Clostridia > Ruminiclostridium)
Projected from a reference pathway through KEGG orthologs, so not all of it need apply to this organism.

## Reactions
* (S)-3-Hydroxybutanoyl-CoA => Acetoacetyl-CoA. (S)-3-Hydroxybutanoyl-CoA + NADP+ <=> Acetoacetyl-CoA + NADPH + H+ (R01976, EC 1.1.1.157). Catalysed by 3-hydroxybutyryl-CoA dehydrogenase: Ccel_0986.
* Glutaconyl-1-CoA => Crotonoyl-CoA. Glutaconyl-1-CoA <=> Crotonoyl-CoA + CO2 (R03028, EC 1.3.8.6, 7.2.4.5). Catalysed by glutaconyl-CoA/methylmalonyl-CoA decarboxylase subunit gamma: Ccel_1737.

This pathway is Benzoate degradation - Ruminiclostridium cellulolyticum.
KEGG pathway cce00362
Class: Metabolism > Xenobiotics biodegradation and metabolism
